Organism: Bodo saltans. Proteins placed by automatic annotation (unreviewed entries).

Sub-pathway: D-ribose 5-phosphate from beta-D-ribopyranose
Step 2 of 2: ribokinase (EC 2.7.1.15). Genes: BSAL_46460 (A0A0S4JY74)
  D-ribose + ATP = D-ribose 5-phosphate + ADP + H(+) [RHEA:13697]

Pathway: D-ribose degradation (carbohydrate metabolism) in Bodo saltans.
